D-alanine biosynthesis in Mesorhizobium loti

Class: Amino-acid biosynthesis. Proteins placed by automatic annotation (unreviewed entries).

Sub-pathway: D-alanine from L-alanine
Step 1 of 1: alanine racemase (EC 5.1.1.1). Genes: AU467_33665 (A0A124GFF1), C8D77_103427 (A0A8E2WD16)
  L-alanine = D-alanine [RHEA:20249]
